NAD(+) biosynthesis in Urocitellus parryii

Class: Cofactor biosynthesis. Proteins placed by automatic annotation (unreviewed entries).

Sub-pathway: nicotinamide D-ribonucleotide from 5-phospho-alpha-D-ribose 1-diphosphate and nicotinamide
Step 1 of 1: nicotinamide phosphoribosyltransferase (EC 2.4.2.12). Genes: NAMPT (A0A8D2HS92)
  beta-nicotinamide D-ribonucleotide + diphosphate = 5-phospho-alpha-D-ribose 1-diphosphate + nicotinamide + H(+) [RHEA:16149]

Sub-pathway: nicotinate D-ribonucleotide from nicotinate
Step 1 of 1: nicotinate phosphoribosyltransferase (EC 6.3.4.21). Genes: NAPRT (A0A8D2IEE3)
  5-phospho-alpha-D-ribose 1-diphosphate + nicotinate + ATP + H2O = nicotinate beta-D-ribonucleotide + ADP + phosphate + diphosphate [RHEA:36163]

Sub-pathway: quinolinate from L-kynurenine
Step 1 of 3: kynurenine 3-monooxygenase (EC 1.14.13.9). Genes: KMO (A0A8D2KME9)
  L-kynurenine + NADPH + O2 + H(+) = 3-hydroxy-L-kynurenine + NADP(+) + H2O [RHEA:20545]
Step 2 of 3: kynureninase (EC 3.7.1.3). Genes: KYNU (A0A8D2H0L4)
  L-kynurenine + H2O = anthranilate + L-alanine + H(+) [RHEA:16813]
  3-hydroxy-L-kynurenine + H2O = 3-hydroxyanthranilate + L-alanine + H(+) [RHEA:25143]
Step 3 of 3: 3-hydroxyanthranilate 3,4-dioxygenase (EC 1.13.11.6). Genes: HAAO (A0A8D2H266)
  3-hydroxyanthranilate + O2 = (2Z,4Z)-2-amino-3-carboxymuconate 6-semialdehyde [RHEA:17953]

Sub-pathway: nicotinate D-ribonucleotide from quinolinate
Step 1 of 1: nicotinate-nucleotide diphosphorylase (carboxylating) (EC 2.4.2.19). Genes: QPRT (A0A8D2ILK2)
  nicotinate beta-D-ribonucleotide + CO2 + diphosphate = quinolinate + 5-phospho-alpha-D-ribose 1-diphosphate + 2 H(+) [RHEA:12733]

Sub-pathway: deamido-NAD(+) from nicotinate D-ribonucleotide
Step 1 of 1: nicotinate-nucleotide adenylyltransferase (EC 2.7.7.18); nicotinamide-nucleotide adenylyltransferase (EC 2.7.7.1). Genes: NMNAT2 (A0A8D2H1S7), NMNAT3 (A0A8D2HCR1)
  nicotinate beta-D-ribonucleotide + ATP + H(+) = deamido-NAD(+) + diphosphate [RHEA:22860]
  beta-nicotinamide D-ribonucleotide + ATP + H(+) = diphosphate + NAD(+) [RHEA:21360]

Sub-pathway: NAD(+) from deamido-NAD(+) (L-Gln route)
Step 1 of 1: NAD(+) synthase (glutamine-hydrolyzing) (EC 6.3.5.1). Genes: NADSYN1 (A0A8D2IBQ3)
  deamido-NAD(+) + L-glutamine + ATP + H2O = L-glutamate + AMP + diphosphate + NAD(+) + H(+) [RHEA:24384]
